L-phenylalanine biosynthesis in Vreelandella populi

Class: Amino-acid biosynthesis. Proteins placed by automatic annotation (unreviewed entries).

Sub-pathway: phenylpyruvate from prephenate
Step 1 of 1: prephenate dehydratase (EC 4.2.1.51); chorismate mutase (EC 5.4.99.5). Genes: pheA (ELY37_13570, A0A433LAB5)
  prephenate + H(+) = 3-phenylpyruvate + CO2 + H2O [RHEA:21648]
  chorismate = prephenate [RHEA:13897]
